Protoheme biosynthesis in Simplicispira suum

Class: Porphyrin-containing compound metabolism. Proteins placed by automatic annotation (unreviewed entries).

Sub-pathway: protoheme from protoporphyrin-IX
Step 1 of 1: protoporphyrin ferrochelatase (EC 4.98.1.1); coproporphyrin ferrochelatase (EC 4.99.1.9). Genes: hemH (C6571_14030, A0A2S0N292)
  heme b + 2 H(+) = protoporphyrin IX + Fe(2+) [RHEA:22584]
  Fe-coproporphyrin III + 2 H(+) = coproporphyrin III + Fe(2+) [RHEA:49572]

Not placed at a step:
Other members. Genes: C6571_12815 (A0A2S0N1M3)
